Pathway: Alanine, aspartate and glutamate metabolism - Deinococcus wulumuqiensis
KEGG pathway dwu00250
Organism: Deinococcus wulumuqiensis (Prokaryotes > Bacteria > Deinococcota > Deinococcus)
The steps and any description are KEGG's general ones. This genome's genes are matched to them by orthology.
Class: Metabolism > Amino acid metabolism

GABA (gamma-Aminobutyrate) shunt (module M00027, partly present):
(1) L-Glutamate => 4-Aminobutanoate. Reaction R00261. No gene is listed for this step.
(2) 4-Aminobutanoate <=> Succinate semialdehyde. 4-Aminobutanoate + 2-Oxoglutarate <=> Succinate semialdehyde + L-Glutamate (R01648, EC 2.6.1.19). Catalysed by 4-aminobutyrate aminotransferase: DVJ83_14220.
(3) Succinate semialdehyde => Succinate. Succinate semialdehyde + NAD+ + H2O <=> Succinate + NADH + H+ (R00713, EC 1.2.1.16). Catalysed by succinate-semialdehyde dehydrogenase / glutarate-semialdehyde dehydrogenase: DVJ83_14500, DVJ83_18315. Alternatively: Succinate semialdehyde + NADP+ + H2O <=> Succinate + NADPH + H+ (R00714, EC 1.2.1.16, 1.2.1.79). Catalysed by succinate-semialdehyde dehydrogenase / glutarate-semialdehyde dehydrogenase: DVJ83_14500, DVJ83_18315.

Further reactions:
  L-Glutamate <=> Ammonia + 2-Oxoglutarate. L-Glutamate + NAD+ + H2O <=> 2-Oxoglutarate + Ammonia + NADH + H+ (R00243, EC 1.4.1.3). Catalysed by glutamate dehydrogenase (NAD(P)+): DVJ83_06330, DVJ83_06335.
  L-Glutamate <=> Ammonia + 2-Oxoglutarate. L-Glutamate + NADP+ + H2O <=> 2-Oxoglutarate + Ammonia + NADPH + H+ (R00248, EC 1.4.1.13, 1.4.1.3). Catalysed by glutamate dehydrogenase (NAD(P)+): DVJ83_06330, DVJ83_06335; glutamate synthase (NADPH) large chain: DVJ83_12275; glutamate synthase (NADPH) small chain: DVJ83_12270.
  L-Glutamine + 2-Oxoglutarate => L-Glutamate. 2 L-Glutamate + NADP+ <=> L-Glutamine + 2-Oxoglutarate + NADPH + H+ (R00114, EC 1.4.1.13). Catalysed by glutamate synthase (NADPH) large chain: DVJ83_12275; glutamate synthase (NADPH) small chain: DVJ83_12270.
  L-Glutamate => L-Glutamine. ATP + L-Glutamate + Ammonia <=> ADP + Orthophosphate + L-Glutamine (R00253, EC 6.3.1.2). Catalysed by glutamine synthetase: glnA (DVJ83_00040), DVJ83_01200.
  L-Glutamine => Ammonia + L-Glutamate. L-Glutamine + H2O <=> L-Glutamate + Ammonia (R00256, EC 3.5.1.2, 6.3.5.5). Catalysed by carbamoyl-phosphate synthase large subunit: DVJ83_07940; carbamoyl-phosphate synthase small subunit: carA (DVJ83_07880); phosphoribosylformylglycinamidine synthase subunit PurQ / glutaminase: DVJ83_11765.
  L-Glutamine => Carbamoyl phosphate. 2 ATP + L-Glutamine + HCO3- + H2O <=> 2 ADP + Orthophosphate + L-Glutamate + Carbamoyl phosphate (R00575, EC 6.3.5.5). Catalysed by carbamoyl-phosphate synthase large subunit: DVJ83_07940; carbamoyl-phosphate synthase small subunit: carA.
  L-Glutamine => D-Glucosamine 6-phosphate. L-Glutamine + D-Fructose 6-phosphate <=> L-Glutamate + D-Glucosamine 6-phosphate (R00768, EC 2.6.1.16). Catalysed by glutamine---fructose-6-phosphate transaminase (isomerizing): glmS (DVJ83_12655), DVJ83_13920.
  L-Glutamine => 5-Phosphoribosylamine. 5-Phosphoribosylamine + Diphosphate + L-Glutamate <=> L-Glutamine + 5-Phospho-alpha-D-ribose 1-diphosphate + H2O (R01072, EC 2.4.2.14). Catalysed by amidophosphoribosyltransferase: purF (DVJ83_11795).
  (S)-1-Pyrroline-5-carboxylate <=> L-Glutamate. (S)-1-Pyrroline-5-carboxylate + NAD+ + 2 H2O <=> L-Glutamate + NADH + H+ (R00707, EC 1.2.1.88). Catalysed by 1-pyrroline-5-carboxylate dehydrogenase: pruA (DVJ83_07220), DVJ83_14215.
  (S)-1-Pyrroline-5-carboxylate <=> L-Glutamate. (S)-1-Pyrroline-5-carboxylate + NADP+ + 2 H2O <=> L-Glutamate + NADPH + H+ (R00708, EC 1.2.1.88). Catalysed by 1-pyrroline-5-carboxylate dehydrogenase: pruA, DVJ83_14215.
  Pyruvate => L-Alanine. L-Alanine + NAD+ + H2O <=> Pyruvate + Ammonia + NADH + H+ (R00396, EC 1.4.1.1). Catalysed by alanine dehydrogenase: ald (DVJ83_01900).
  L-Alanine => Pyruvate. L-Alanine + Glyoxylate <=> Pyruvate + Glycine (R00369, EC 2.6.1.44). Catalysed by alanine-glyoxylate transaminase / serine-glyoxylate transaminase / serine-pyruvate transaminase: DVJ83_04095.
  L-Aspartate <=> Oxaloacetate. L-Aspartate + 2-Oxoglutarate <=> Oxaloacetate + L-Glutamate (R00355, EC 2.6.1.1). Catalysed by aspartate aminotransferase: DVJ83_08095.
  L-Asparagine => L-Aspartate. L-Asparagine + H2O <=> L-Aspartate + Ammonia (R00485, EC 3.5.1.1). Catalysed by L-asparaginase: DVJ83_09500.
  L-Aspartate => N6-(1,2-Dicarboxyethyl)-AMP. GTP + IMP + L-Aspartate <=> GDP + Orthophosphate + N6-(1,2-Dicarboxyethyl)-AMP (R01135, EC 6.3.4.4). Catalysed by adenylosuccinate synthase: DVJ83_11270.
  N6-(1,2-Dicarboxyethyl)-AMP => Fumarate. N6-(1,2-Dicarboxyethyl)-AMP <=> Fumarate + AMP (R01083, EC 4.3.2.2). Catalysed by adenylosuccinate lyase: DVJ83_00455.
  L-Aspartate => N-Carbamoyl-L-aspartate. Carbamoyl phosphate + L-Aspartate <=> Orthophosphate + N-Carbamoyl-L-aspartate (R01397, EC 2.1.3.2). Catalysed by aspartate carbamoyltransferase catalytic subunit: DVJ83_05560.
  L-Aspartate => N-(L-Arginino)succinate. ATP + L-Citrulline + L-Aspartate <=> AMP + Diphosphate + N-(L-Arginino)succinate (R01954, EC 6.3.4.5). Catalysed by argininosuccinate synthase: DVJ83_07925.
  N-(L-Arginino)succinate => Fumarate. N-(L-Arginino)succinate <=> Fumarate + L-Arginine (R01086, EC 4.3.2.1). Catalysed by argininosuccinate lyase: argH (DVJ83_07905), DVJ83_16555.
